A KEGG organism pathway
Organism: Chryseobacterium suipulveris (Prokaryotes > Bacteria > Bacteroidota > Chryseobacterium)
Genes are placed on KEGG's reference pathway by orthology. The organism may not use every step.
Only part of this genome's gene assignments is listed here.

Genes
MTP09_12355: DNA-directed RNA polymerase subunit alpha [K03040; EC 2.7.7.6]
rpoB (MTP09_12170): DNA-directed RNA polymerase subunit beta [K03043; EC 2.7.7.6]
rpoC (MTP09_12165): DNA-directed RNA polymerase subunit beta' [K03046; EC 2.7.7.6]

The pathway described above: RNA polymerase - Chryseobacterium suipulveris
KEGG pathway csup03020
Class: Genetic Information Processing > Transcription
